Glycolysis / Gluconeogenesis - Xanthomonas rydalmerensis
KEGG pathway xry00010
Organism: Xanthomonas rydalmerensis (Prokaryotes > Bacteria > other Gammaproteobacteria > Xanthomonas)
Genes are placed on KEGG's reference pathway by orthology. The organism may not use every step.
Only part of this genome's gene assignments is listed here.
Class: Metabolism > Carbohydrate metabolism

## Glycolysis (Embden-Meyerhof pathway), glucose => pyruvate (module M00001, complete in this genome)
1. alpha-D-Glucose => alpha-D-Glucose 6-phosphate. Reaction R01786 or R02189 or R09085.
2. alpha-D-Glucose 6-phosphate <=> D-Fructose 6-phosphate (R13199, EC 5.3.1.9). Catalysed by glucose-6-phosphate isomerase: pgi (QN244_11485).
3. D-Fructose 6-phosphate => D-Fructose 1,6-bisphosphate. ATP + D-Fructose 6-phosphate <=> ADP + D-Fructose 1,6-bisphosphate (R00756, EC 2.7.1.11). Catalysed by ATP-dependent phosphofructokinase / diphosphate-dependent phosphofructokinase: QN244_04765.
4. D-Fructose 1,6-bisphosphate <=> Glycerone phosphate + D-Glyceraldehyde 3-phosphate. Reaction R01068.
5. Glycerone phosphate <=> D-Glyceraldehyde 3-phosphate. D-Glyceraldehyde 3-phosphate <=> Glycerone phosphate (R01015, EC 5.3.1.1). Catalysed by triosephosphate isomerase (TIM): tpiA (QN244_14060).
6. D-Glyceraldehyde 3-phosphate <=> 3-Phospho-D-glyceroyl phosphate. D-Glyceraldehyde 3-phosphate + Orthophosphate + NAD+ <=> 3-Phospho-D-glyceroyl phosphate + NADH + H+ (R01061, EC 1.2.1.12). Catalysed by glyceraldehyde 3-phosphate dehydrogenase (phosphorylating): gap (QN244_05195).
7. 3-Phospho-D-glyceroyl phosphate <=> 3-Phospho-D-glycerate. Reaction R01512.
8. 3-Phospho-D-glycerate <=> 2-Phospho-D-glycerate. 2-Phospho-D-glycerate <=> 3-Phospho-D-glycerate (R01518, EC 5.4.2.11). Catalysed by 2,3-bisphosphoglycerate-dependent phosphoglycerate mutase: gpmA (QN244_13380).
9. 2-Phospho-D-glycerate <=> Phosphoenolpyruvate. 2-Phospho-D-glycerate <=> Phosphoenolpyruvate + H2O (R00658, EC 4.2.1.11). Catalysed by enolase 1/2/3: eno (QN244_12095).
10. Phosphoenolpyruvate => Pyruvate. ATP + Pyruvate <=> ADP + Phosphoenolpyruvate (R00200, EC 2.7.1.40). Catalysed by pyruvate kinase: pyk (QN244_05230).

## Pyruvate oxidation, pyruvate => acetyl-CoA (module M00307, complete in this genome)
1. Pyruvate + Thiamin diphosphate => 2-(alpha-Hydroxyethyl)thiamine diphosphate. Pyruvate + Thiamin diphosphate <=> 2-(alpha-Hydroxyethyl)thiamine diphosphate + CO2 (R00014, EC 1.2.4.1). Catalysed by pyruvate dehydrogenase E1 component: aceE (QN244_19380).
2. 2-(alpha-Hydroxyethyl)thiamine diphosphate + Enzyme N6-(lipoyl)lysine <=> [Dihydrolipoyllysine-residue acetyltransferase] S-acetyldihydrolipoyllysine + Thiamin diphosphate (R03270, EC 1.2.4.1). Catalysed by pyruvate dehydrogenase E1 component: aceE.
3. [Dihydrolipoyllysine-residue acetyltransferase] S-acetyldihydrolipoyllysine <=> Acetyl-CoA + Enzyme N6-(dihydrolipoyl)lysine. Acetyl-CoA + Enzyme N6-(dihydrolipoyl)lysine <=> CoA + [Dihydrolipoyllysine-residue acetyltransferase] S-acetyldihydrolipoyllysine (R02569, EC 2.3.1.12). Catalysed by pyruvate dehydrogenase E2 component (dihydrolipoyllysine-residue acetyltransferase): aceF (QN244_18600).
* Alternative to steps 1-3: Pyruvate => Acetyl-CoA. Pyruvate + CoA + NAD+ <=> Acetyl-CoA + CO2 + NADH + H+ (R00209, EC 1.2.1.104). Catalysed by pyruvate dehydrogenase E1 component: aceE; dihydrolipoyl dehydrogenase: lpdA (QN244_08870), lpdA (QN244_18595); pyruvate dehydrogenase E2 component (dihydrolipoyllysine-residue acetyltransferase): aceF.
4. Enzyme N6-(dihydrolipoyl)lysine <=> Enzyme N6-(lipoyl)lysine. Enzyme N6-(dihydrolipoyl)lysine + NAD+ <=> Enzyme N6-(lipoyl)lysine + NADH + H+ (R07618, EC 1.8.1.4). Catalysed by dihydrolipoyl dehydrogenase: lpdA.

## Further reactions
* alpha-D-Glucose 6-phosphate <=> beta-D-Glucose 6-phosphate (R02739, EC 5.1.3.15, 5.3.1.9). Catalysed by glucose-6-phosphate 1-epimerase: QN244_00650; glucose-6-phosphate isomerase: pgi.
* alpha-D-Glucose 6-phosphate <=> beta-D-Fructose 6-phosphate (R02740, EC 5.3.1.9). Catalysed by glucose-6-phosphate isomerase: pgi.
* D-Fructose 6-phosphate <=> D-Fructose 1,6-bisphosphate. Diphosphate + D-Fructose 6-phosphate <=> Orthophosphate + D-Fructose 1,6-bisphosphate (R00764, EC 2.7.1.90). Catalysed by ATP-dependent phosphofructokinase / diphosphate-dependent phosphofructokinase: QN244_04765.
* Pyruvate <=> Phosphoenolpyruvate. ATP + Pyruvate + H2O <=> AMP + Phosphoenolpyruvate + Orthophosphate (R00199, EC 2.7.9.2). Catalysed by pyruvate, water dikinase: ppsA (QN244_10135).
* Acetate => Acetyl-CoA. ATP + Acetate + CoA <=> AMP + Diphosphate + Acetyl-CoA (R00235, EC 6.2.1.1). Catalysed by acetyl-CoA synthetase: acs (QN244_21025).
* Acetaldehyde <=> Acetate. Acetaldehyde + NADP+ + H2O <=> Acetate + NADPH + H+ (R00711, EC 1.2.1.-). Catalysed by aldehyde dehydrogenase: QN244_00125.
* Ethanol <=> Acetaldehyde. Ethanol + NAD+ <=> Acetaldehyde + NADH + H+ (R00754, EC 1.1.1.1). Catalysed by S-(hydroxymethyl)glutathione dehydrogenase / alcohol dehydrogenase: QN244_04375; alcohol dehydrogenase, propanol-preferring: adhP (QN244_00130).

## Modules complete in this genome
* Glycolysis, core module involving three-carbon compounds (M00002)
* Glycolysis (Embden-Meyerhof pathway), glucose => pyruvate (M00001)
* Pyruvate oxidation, pyruvate => acetyl-CoA (M00307)
